Organism: Phoenix dactylifera

Inferred computationally, by protein orthology, from the curated rice pathway; names of forms and residue numbers follow that pathway's proteins.

Steps (the source gives no order; links and order are inferred where one step's product is used by another):

(1) Expression of ELF3 (ABA-independent)
Outputs: Homologues of ELF3
Location: nucleoplasm
Where:
  Homologues of ELF3 = any of PDK_30s759731g003, PDK_30s943091g001, PDK_30s1034281g001, PDK_30s703171g005
Leads to: step 2

(2) Expression of PRR37 (ABA-independent)
Outputs: Homologues of PRR73
Location: nucleoplasm
Inhibitors (-): Mild drought [cytosol] | Homologues of ELF3
Where:
  Homologues of PRR73 = any of PDK_30s772301g001, PDK_30s679311g005
Leads to: step 5, step 6

(3) Expression of MADS50 (ABA-independent)
Outputs: Homologues of MADS50
Location: nucleoplasm
Where:
  Homologues of MADS50 = any of PDK_30s794091g002, PDK_30s750741g001, PDK_30s1149841g002
Leads to: step 5, step 6

(4) Expression of OsGI (ABA-independent)
Outputs: Homologues of OsGI
Location: nucleoplasm
Activated by: Mild drought [cytosol]
Where:
  Homologues of OsGI = any of PDK_30s663661g003, PDK_30s1036951g001
Leads to: step 5, step 6

(5) Expression of Ehd1 (ABA-independent)
Outputs: Homologues of Ehd1
Location: nucleoplasm
Activated by: Homologues of MADS50 | Homologues of OsGI
Inhibitors (-): Homologues of PRR73
Where:
  Homologues of Ehd1 = any of PDK_30s1148281g022, PDK_30s672901g001, PDK_30s1009081g002, PDK_30s772301g002, PDK_30s838351g003, PDK_30s702691g023, PDK_30s1167791g001, PDK_30s847161g004
Leads to: step 7

(6) Expression of Hd1 (ABA-independent)
Outputs: Homologues of Hd1
Location: nucleoplasm
Activated by: Homologues of PRR73
Inhibitors (-): Homologues of MADS50 | Homologues of OsGI
Where:
  Homologues of Hd1 = any of PDK_30s1108231g001, PDK_30s936771g001, PDK_30s723361g006, PDK_30s883291g003, PDK_30s725781g004
Leads to: step 7

(7) Expression of florigens (ABA-independent)
Outputs: Homologues of Hd3a
Location: nucleoplasm
Activated by: Homologues of Ehd1
Inhibitors (-): Homologues of Hd1
Where:
  Homologues of Hd3a = any of PDK_30s997131g001, PDK_30s1179671g006, PDK_30s715671g001, PDK_30s754971g004, PDK_30s915331g007

Genes (29): PDK_30s1009081g002, PDK_30s1034281g001, PDK_30s1036951g001, PDK_30s1108231g001, PDK_30s1148281g022, PDK_30s1149841g002, PDK_30s1167791g001, PDK_30s1179671g006, PDK_30s663661g003, PDK_30s672901g001, PDK_30s679311g005, PDK_30s702691g023, PDK_30s703171g005, PDK_30s715671g001, PDK_30s723361g006, PDK_30s725781g004, PDK_30s750741g001, PDK_30s754971g004, PDK_30s759731g003, PDK_30s772301g001, PDK_30s772301g002, PDK_30s794091g002, PDK_30s838351g003, PDK_30s847161g004, PDK_30s883291g003, PDK_30s915331g007, PDK_30s936771g001, PDK_30s943091g001, PDK_30s997131g001

These steps make up the pathway: Drought escape (DE) via ABA-independent pathway
Plant Reactome R-PDA-9928946

Part of: Mild drought